Organism: Zea mays
Source: MapMan bin assignment (PLAZA 5.0)

Factor (1):
- LOC100193563 (WD repeat-containing protein 50)

Factor (1):
LOC100280230

Factor (1):
LOC100501489

Factor (2):
LOC100193557 LOC103642006

Factor (1):
- LOC100191510 (periodic tryptophan protein 2)

Factor (1):
LOC103648282

MapMan bin: Protein biosynthesis > ribosome biogenesis > small ribosomal subunit (SSU) > SSU processome > pre-40S ribosomal subunit nuclear assembly > UtpB module
Identifier: 17.1.3.2.1.3
Parent bin: Protein biosynthesis > ribosome biogenesis > small ribosomal subunit (SSU) > SSU processome > pre-40S ribosomal subunit nuclear assembly
Child terms with annotated genes: Protein biosynthesis > ribosome biogenesis > small ribosomal subunit (SSU) > SSU processome > pre-40S ribosomal subunit nuclear assembly > UtpB module > assembly factor (UTP18) (1); Protein biosynthesis > ribosome biogenesis > small ribosomal subunit (SSU) > SSU processome > pre-40S ribosomal subunit nuclear assembly > UtpB module > assembly factor (UTP21) (1); Protein biosynthesis > ribosome biogenesis > small ribosomal subunit (SSU) > SSU processome > pre-40S ribosomal subunit nuclear assembly > UtpB module > assembly factor (UTP12) (1); Protein biosynthesis > ribosome biogenesis > small ribosomal subunit (SSU) > SSU processome > pre-40S ribosomal subunit nuclear assembly > UtpB module > assembly factor (TOZ) (2); Protein biosynthesis > ribosome biogenesis > small ribosomal subunit (SSU) > SSU processome > pre-40S ribosomal subunit nuclear assembly > UtpB module > assembly factor (PWP2/UTP1) (1); Protein biosynthesis > ribosome biogenesis > small ribosomal subunit (SSU) > SSU processome > pre-40S ribosomal subunit nuclear assembly > UtpB module > assembly factor (UTP6) (1)
